Organism: Eutrema salsugineum
Source: PlantRegMap
Method: promoter motif matches that lie in conserved elements or pass the FunTFBS conservation filter

Targets with a functional binding site (FunTFBS) (97):
Thhalv10016353m.g Thhalv10025936m.g Thhalv10026267m.g Thhalv10005364m.g Thhalv10016962m.g Thhalv10025533m.g Thhalv10028571m.g Thhalv10001737m.g Thhalv10028898m.g Thhalv10016736m.g Thhalv10014326m.g Thhalv10021607m.g Thhalv10004996m.g Thhalv10021521m.g Thhalv10013081m.g Thhalv10018044m.g Thhalv10027446m.g Thhalv10018558m.g Thhalv10003670m.g Thhalv10027666m.g Thhalv10028610m.g Thhalv10014143m.g Thhalv10008310m.g Thhalv10021281m.g Thhalv10012975m.g
Thhalv10021714m.g Thhalv10013694m.g Thhalv10020518m.g Thhalv10003978m.g Thhalv10009069m.g Thhalv10000256m.g Thhalv10026599m.g Thhalv10025174m.g Thhalv10012208m.g Thhalv10025479m.g Thhalv10022394m.g Thhalv10013731m.g Thhalv10023428m.g Thhalv10003003m.g Thhalv10023587m.g Thhalv10014673m.g Thhalv10021346m.g Thhalv10001621m.g Thhalv10018665m.g Thhalv10000246m.g Thhalv10019900m.g Thhalv10020804m.g Thhalv10001306m.g Thhalv10000761m.g Thhalv10026783m.g
Thhalv10013794m.g Thhalv10005818m.g Thhalv10018153m.g Thhalv10007428m.g Thhalv10018260m.g Thhalv10002430m.g Thhalv10013888m.g Thhalv10010793m.g Thhalv10019835m.g Thhalv10020734m.g Thhalv10024381m.g Thhalv10003145m.g Thhalv10026279m.g Thhalv10003292m.g Thhalv10007248m.g Thhalv10013185m.g Thhalv10021998m.g Thhalv10027817m.g Thhalv10002605m.g Thhalv10025414m.g Thhalv10024737m.g Thhalv10014234m.g Thhalv10020031m.g Thhalv10022869m.g Thhalv10015879m.g
Thhalv10014281m.g Thhalv10019854m.g Thhalv10027443m.g Thhalv10022004m.g Thhalv10022549m.g Thhalv10005172m.g Thhalv10022694m.g Thhalv10015324m.g Thhalv10023353m.g Thhalv10023141m.g Thhalv10018944m.g Thhalv10029085m.g Thhalv10001555m.g Thhalv10011497m.g Thhalv10011439m.g Thhalv10005813m.g Thhalv10019449m.g Thhalv10009773m.g Thhalv10019884m.g Thhalv10026392m.g Thhalv10010132m.g Thhalv10006175m.g

Targets with a motif in a conserved element (547):
Thhalv10000037m.g, Thhalv10000076m.g, Thhalv10000128m.g, Thhalv10000147m.g, Thhalv10000197m.g, Thhalv10000252m.g, Thhalv10000260m.g, Thhalv10000309m.g, Thhalv10000402m.g, Thhalv10000432m.g, Thhalv10000506m.g, Thhalv10000774m.g, Thhalv10000839m.g, Thhalv10000876m.g, Thhalv10000918m.g, Thhalv10000979m.g, Thhalv10001049m.g, Thhalv10001113m.g, Thhalv10001230m.g, Thhalv10001258m.g, Thhalv10001273m.g, Thhalv10001286m.g, Thhalv10001331m.g, Thhalv10001347m.g, Thhalv10001370m.g,
Thhalv10001372m.g, Thhalv10001377m.g, Thhalv10001388m.g, Thhalv10001488m.g, Thhalv10001500m.g, Thhalv10001518m.g, Thhalv10001543m.g, Thhalv10001591m.g, Thhalv10001593m.g, Thhalv10001639m.g, Thhalv10001794m.g, Thhalv10001821m.g, Thhalv10001846m.g, Thhalv10001859m.g, Thhalv10001904m.g, Thhalv10001926m.g, Thhalv10001980m.g, Thhalv10002458m.g, Thhalv10002485m.g, Thhalv10002503m.g, Thhalv10002513m.g, Thhalv10002714m.g, Thhalv10002760m.g, Thhalv10002873m.g, Thhalv10002889m.g,
Thhalv10002931m.g, Thhalv10003025m.g, Thhalv10003213m.g, Thhalv10003269m.g, Thhalv10003275m.g, Thhalv10003310m.g, Thhalv10003516m.g, Thhalv10003542m.g, Thhalv10003635m.g, Thhalv10003641m.g, Thhalv10003696m.g, Thhalv10003848m.g, Thhalv10003926m.g, Thhalv10003930m.g, Thhalv10003952m.g, Thhalv10004020m.g, Thhalv10004022m.g, Thhalv10004149m.g, Thhalv10004221m.g, Thhalv10004226m.g, Thhalv10004257m.g, Thhalv10004304m.g, Thhalv10004335m.g, Thhalv10004401m.g, Thhalv10004435m.g,
Thhalv10004452m.g, Thhalv10004507m.g, Thhalv10004524m.g, Thhalv10004526m.g, Thhalv10004644m.g, Thhalv10004701m.g, Thhalv10004704m.g, Thhalv10004734m.g, Thhalv10004791m.g, Thhalv10004805m.g, Thhalv10004856m.g, Thhalv10004910m.g, Thhalv10004979m.g, Thhalv10004981m.g, Thhalv10004991m.g, Thhalv10005026m.g, Thhalv10005132m.g, Thhalv10005159m.g, Thhalv10005181m.g, Thhalv10005220m.g, Thhalv10005242m.g, Thhalv10005288m.g, Thhalv10005339m.g, Thhalv10005352m.g, Thhalv10005359m.g,
Thhalv10005475m.g, Thhalv10005565m.g, Thhalv10005601m.g, Thhalv10005618m.g, Thhalv10005625m.g, Thhalv10005776m.g, Thhalv10005802m.g, Thhalv10005861m.g, Thhalv10005868m.g, Thhalv10005872m.g, Thhalv10005898m.g, Thhalv10005916m.g, Thhalv10005924m.g, Thhalv10005969m.g, Thhalv10006058m.g, Thhalv10006199m.g, Thhalv10006332m.g, Thhalv10006450m.g, Thhalv10006453m.g, Thhalv10006494m.g, Thhalv10006519m.g, Thhalv10006543m.g, Thhalv10006609m.g, Thhalv10006677m.g, Thhalv10006723m.g,
Thhalv10006725m.g, Thhalv10006734m.g, Thhalv10006792m.g, Thhalv10006805m.g, Thhalv10006853m.g, Thhalv10006916m.g, Thhalv10007023m.g, Thhalv10007038m.g, Thhalv10007125m.g, Thhalv10007189m.g, Thhalv10007312m.g, Thhalv10007331m.g, Thhalv10007404m.g, Thhalv10007490m.g, Thhalv10007535m.g, Thhalv10007553m.g, Thhalv10007566m.g, Thhalv10007626m.g, Thhalv10007640m.g, Thhalv10007645m.g, Thhalv10007726m.g, Thhalv10007769m.g, Thhalv10007839m.g, Thhalv10007844m.g, Thhalv10007935m.g,
Thhalv10008035m.g, Thhalv10008125m.g, Thhalv10008132m.g, Thhalv10008163m.g, Thhalv10008175m.g, Thhalv10008186m.g, Thhalv10008220m.g, Thhalv10008232m.g, Thhalv10008235m.g, Thhalv10008299m.g, Thhalv10008371m.g, Thhalv10008438m.g, Thhalv10008444m.g, Thhalv10008511m.g, Thhalv10008517m.g, Thhalv10008586m.g, Thhalv10008615m.g, Thhalv10008673m.g, Thhalv10008728m.g, Thhalv10008770m.g, Thhalv10008800m.g, Thhalv10008836m.g, Thhalv10008847m.g, Thhalv10008987m.g, Thhalv10009086m.g,
Thhalv10009168m.g, Thhalv10009378m.g, Thhalv10009431m.g, Thhalv10009513m.g, Thhalv10009712m.g, Thhalv10009718m.g, Thhalv10009737m.g, Thhalv10009825m.g, Thhalv10009861m.g, Thhalv10009868m.g, Thhalv10009899m.g, Thhalv10009905m.g, Thhalv10009976m.g, Thhalv10010000m.g, Thhalv10010011m.g, Thhalv10010087m.g, Thhalv10010109m.g, Thhalv10010123m.g, Thhalv10010228m.g, Thhalv10010235m.g, Thhalv10010286m.g, Thhalv10010338m.g, Thhalv10010339m.g, Thhalv10010389m.g, Thhalv10010460m.g,
Thhalv10010477m.g, Thhalv10010502m.g, Thhalv10010528m.g, Thhalv10010561m.g, Thhalv10010576m.g, Thhalv10010668m.g, Thhalv10010755m.g, Thhalv10010806m.g, Thhalv10010997m.g, Thhalv10011005m.g, Thhalv10011033m.g, Thhalv10011046m.g, Thhalv10011049m.g, Thhalv10011089m.g, Thhalv10011113m.g, Thhalv10011273m.g, Thhalv10011349m.g, Thhalv10011358m.g, Thhalv10011379m.g, Thhalv10011408m.g, Thhalv10011416m.g, Thhalv10011423m.g, Thhalv10011499m.g, Thhalv10011588m.g, Thhalv10011590m.g,
Thhalv10011695m.g, Thhalv10011705m.g, Thhalv10011731m.g, Thhalv10011741m.g, Thhalv10011752m.g, Thhalv10012403m.g, Thhalv10012438m.g, Thhalv10012456m.g, Thhalv10012475m.g, Thhalv10012576m.g, Thhalv10012591m.g, Thhalv10012593m.g, Thhalv10012594m.g, Thhalv10012631m.g, Thhalv10012686m.g, Thhalv10012884m.g, Thhalv10012901m.g, Thhalv10012925m.g, Thhalv10012946m.g, Thhalv10013001m.g, Thhalv10013018m.g, Thhalv10013061m.g, Thhalv10013100m.g, Thhalv10013106m.g, Thhalv10013131m.g,
Thhalv10013141m.g, Thhalv10013218m.g, Thhalv10013242m.g, Thhalv10013265m.g, Thhalv10013288m.g, Thhalv10013310m.g, Thhalv10013368m.g, Thhalv10013395m.g, Thhalv10013459m.g, Thhalv10013573m.g, Thhalv10013574m.g, Thhalv10013632m.g, Thhalv10013693m.g, Thhalv10013713m.g, Thhalv10013733m.g, Thhalv10013779m.g, Thhalv10013873m.g, Thhalv10013926m.g, Thhalv10014119m.g, Thhalv10014410m.g, Thhalv10014420m.g, Thhalv10014501m.g, Thhalv10014548m.g, Thhalv10014570m.g, Thhalv10014576m.g,
Thhalv10014590m.g, Thhalv10014665m.g, Thhalv10014696m.g, Thhalv10014726m.g, Thhalv10014770m.g, Thhalv10014774m.g, Thhalv10014789m.g, Thhalv10014833m.g, Thhalv10014872m.g, Thhalv10014954m.g, Thhalv10015103m.g, Thhalv10015236m.g, Thhalv10015252m.g, Thhalv10015272m.g, Thhalv10015286m.g, Thhalv10015317m.g, Thhalv10015354m.g, Thhalv10015445m.g, Thhalv10015475m.g, Thhalv10015479m.g, Thhalv10015560m.g, Thhalv10015571m.g, Thhalv10015583m.g, Thhalv10015603m.g, Thhalv10015626m.g,
Thhalv10015670m.g, Thhalv10015715m.g, Thhalv10015716m.g, Thhalv10015799m.g, Thhalv10015871m.g, Thhalv10015905m.g, Thhalv10016028m.g, Thhalv10016124m.g, Thhalv10016164m.g, Thhalv10016169m.g, Thhalv10016270m.g, Thhalv10016282m.g, Thhalv10016340m.g, Thhalv10016385m.g, Thhalv10016454m.g, Thhalv10016483m.g, Thhalv10016501m.g, Thhalv10016516m.g, Thhalv10016518m.g, Thhalv10016598m.g, Thhalv10016601m.g, Thhalv10016656m.g, Thhalv10016722m.g, Thhalv10016785m.g, Thhalv10016890m.g,
Thhalv10016906m.g, Thhalv10016923m.g, Thhalv10016938m.g, Thhalv10017123m.g, Thhalv10017161m.g, Thhalv10017162m.g, Thhalv10017168m.g, Thhalv10017174m.g, Thhalv10017186m.g, Thhalv10017270m.g, Thhalv10017376m.g, Thhalv10017483m.g, Thhalv10017567m.g, Thhalv10017642m.g, Thhalv10017852m.g, Thhalv10017900m.g, Thhalv10017905m.g, Thhalv10018034m.g, Thhalv10018039m.g, Thhalv10018051m.g, Thhalv10018080m.g, Thhalv10018088m.g, Thhalv10018133m.g, Thhalv10018195m.g, Thhalv10018268m.g,
Thhalv10018271m.g, Thhalv10018278m.g, Thhalv10018279m.g, Thhalv10018336m.g, Thhalv10018412m.g, Thhalv10018436m.g, Thhalv10018461m.g, Thhalv10018477m.g, Thhalv10018647m.g, Thhalv10018713m.g, Thhalv10018834m.g, Thhalv10018902m.g, Thhalv10019032m.g, Thhalv10019038m.g, Thhalv10019058m.g, Thhalv10019077m.g, Thhalv10019086m.g, Thhalv10019321m.g, Thhalv10019574m.g, Thhalv10019672m.g, Thhalv10019702m.g, Thhalv10019768m.g, Thhalv10019797m.g, Thhalv10019852m.g, Thhalv10019915m.g,
Thhalv10019932m.g, Thhalv10020157m.g, Thhalv10020160m.g, Thhalv10020165m.g, Thhalv10020198m.g, Thhalv10020274m.g, Thhalv10020311m.g, Thhalv10020354m.g, Thhalv10020411m.g, Thhalv10020433m.g, Thhalv10020434m.g, Thhalv10020440m.g, Thhalv10020449m.g, Thhalv10020450m.g, Thhalv10020457m.g, Thhalv10020484m.g, Thhalv10020591m.g, Thhalv10020599m.g, Thhalv10020682m.g, Thhalv10020733m.g, Thhalv10020784m.g, Thhalv10020803m.g, Thhalv10020831m.g, Thhalv10020849m.g, Thhalv10020865m.g,
Thhalv10020900m.g, Thhalv10020987m.g, Thhalv10020991m.g, Thhalv10021004m.g, Thhalv10021020m.g, Thhalv10021021m.g, Thhalv10021049m.g, Thhalv10021109m.g, Thhalv10021160m.g, Thhalv10021203m.g, Thhalv10021215m.g, Thhalv10021262m.g, Thhalv10021277m.g, Thhalv10021302m.g, Thhalv10021333m.g, Thhalv10021408m.g, Thhalv10021515m.g, Thhalv10021554m.g, Thhalv10021565m.g, Thhalv10021581m.g, Thhalv10021597m.g, Thhalv10021610m.g, Thhalv10021645m.g, Thhalv10021668m.g, Thhalv10021670m.g,
Thhalv10021680m.g, Thhalv10021685m.g, Thhalv10021695m.g, Thhalv10021795m.g, Thhalv10021838m.g, Thhalv10021859m.g, Thhalv10021948m.g, Thhalv10021990m.g, Thhalv10022054m.g, Thhalv10022066m.g, Thhalv10022118m.g, Thhalv10022229m.g, Thhalv10022271m.g, Thhalv10022279m.g, Thhalv10022291m.g, Thhalv10022499m.g, Thhalv10022695m.g, Thhalv10022722m.g, Thhalv10022734m.g, Thhalv10022784m.g, Thhalv10022925m.g, Thhalv10023006m.g, Thhalv10023130m.g, Thhalv10023243m.g, Thhalv10023250m.g,
Thhalv10023367m.g, Thhalv10023407m.g, Thhalv10023471m.g, Thhalv10023512m.g, Thhalv10023564m.g, Thhalv10023615m.g, Thhalv10023687m.g, Thhalv10023756m.g, Thhalv10024218m.g, Thhalv10024238m.g, Thhalv10024247m.g, Thhalv10024263m.g, Thhalv10024345m.g, Thhalv10024365m.g, Thhalv10024411m.g, Thhalv10024484m.g, Thhalv10024513m.g, Thhalv10024584m.g, Thhalv10024590m.g, Thhalv10024632m.g, Thhalv10024633m.g, Thhalv10024767m.g, Thhalv10024817m.g, Thhalv10024888m.g, Thhalv10024921m.g,
Thhalv10024963m.g, Thhalv10024980m.g, Thhalv10024984m.g, Thhalv10025062m.g, Thhalv10025078m.g, Thhalv10025083m.g, Thhalv10025221m.g, Thhalv10025359m.g, Thhalv10025471m.g, Thhalv10025607m.g, Thhalv10025675m.g, Thhalv10025806m.g, Thhalv10025810m.g, Thhalv10025815m.g, Thhalv10025819m.g, Thhalv10025841m.g, Thhalv10025845m.g, Thhalv10025859m.g, Thhalv10025930m.g, Thhalv10026023m.g, Thhalv10026043m.g, Thhalv10026063m.g, Thhalv10026086m.g, Thhalv10026139m.g, Thhalv10026209m.g,
Thhalv10026256m.g, Thhalv10026276m.g, Thhalv10026313m.g, Thhalv10026410m.g, Thhalv10026423m.g, Thhalv10026428m.g, Thhalv10026472m.g, Thhalv10026492m.g, Thhalv10026506m.g, Thhalv10026561m.g, Thhalv10026565m.g, Thhalv10026828m.g, Thhalv10026857m.g, Thhalv10026992m.g, Thhalv10027117m.g, Thhalv10027182m.g, Thhalv10027222m.g, Thhalv10027224m.g, Thhalv10027235m.g, Thhalv10027433m.g, Thhalv10027575m.g, Thhalv10027620m.g, Thhalv10027796m.g, Thhalv10027893m.g, Thhalv10027955m.g,
Thhalv10028147m.g, Thhalv10028162m.g, Thhalv10028213m.g, Thhalv10028241m.g, Thhalv10028263m.g, Thhalv10028351m.g, Thhalv10028514m.g, Thhalv10028549m.g, Thhalv10028641m.g, Thhalv10028670m.g, Thhalv10028701m.g, Thhalv10028840m.g, Thhalv10028841m.g, Thhalv10028907m.g, Thhalv10028945m.g, Thhalv10028951m.g, Thhalv10028960m.g, Thhalv10029000m.g, Thhalv10029113m.g, Thhalv10029118m.g, Thhalv10029342m.g, Thhalv10029492m.g

Regulon: Thhalv10018679m.g targets
